L-histidine biosynthesis in Segatella baroniae F0067

Class: Amino-acid biosynthesis. Proteins placed by automatic annotation (unreviewed entries).

Sub-pathway: L-histidine from 5-phospho-alpha-D-ribose 1-diphosphate
Step 1 of 9: ATP phosphoribosyltransferase (EC 2.4.2.17). Genes: hisG (HMPREF9135_2362, U2QD92)
  1-(5-phospho-beta-D-ribosyl)-ATP + diphosphate = 5-phospho-alpha-D-ribose 1-diphosphate + ATP [RHEA:18473]
Step 3 of 9: phosphoribosyl-AMP cyclohydrolase (EC 3.5.4.19); phosphoribosyl-ATP diphosphatase (EC 3.6.1.31). Genes: hisE (HMPREF9135_0898, U2P3R7)
  1-(5-phospho-beta-D-ribosyl)-5'-AMP + H2O = 1-(5-phospho-beta-D-ribosyl)-5-[(5-phospho-beta-D-ribosylamino)methylideneamino]imidazole-4-carboxamide [RHEA:20049]
  1-(5-phospho-beta-D-ribosyl)-ATP + H2O = 1-(5-phospho-beta-D-ribosyl)-5'-AMP + diphosphate + H(+) [RHEA:22828]
Step 4 of 9: 1-(5-phosphoribosyl)-5-[(5-phosphoribosylamino)methylideneamino]imidazole-4-carboxamide isomerase (EC 5.3.1.16). Genes: hisA (HMPREF9135_0900, U2QHS4)
  1-(5-phospho-beta-D-ribosyl)-5-[(5-phospho-beta-D-ribosylamino)methylideneamino]imidazole-4-carboxamide = 5-[(5-phospho-1-deoxy-D-ribulos-1-ylimino)methylamino]-1-(5-phospho-beta-D-ribosyl)imidazole-4-carboxamide [RHEA:15469]
Step 5 of 9: imidazole glycerol-phosphate synthase (EC 4.3.2.10). Genes: hisF (HMPREF9135_0899, U2P408)
  5-[(5-phospho-1-deoxy-D-ribulos-1-ylimino)methylamino]-1-(5-phospho-beta-D-ribosyl)imidazole-4-carboxamide + L-glutamine = D-erythro-1-(imidazol-4-yl)glycerol 3-phosphate + 5-amino-1-(5-phospho-beta-D-ribosyl)imidazole-4-carboxamide + L-glutamate + H(+) [RHEA:24793]
Step 5 of 9: imidazole glycerol-phosphate synthase (EC 4.3.2.10); glutaminase (EC 3.5.1.2). Genes: hisH (HMPREF9135_0901, U2NJJ6)
  5-[(5-phospho-1-deoxy-D-ribulos-1-ylimino)methylamino]-1-(5-phospho-beta-D-ribosyl)imidazole-4-carboxamide + L-glutamine = D-erythro-1-(imidazol-4-yl)glycerol 3-phosphate + 5-amino-1-(5-phospho-beta-D-ribosyl)imidazole-4-carboxamide + L-glutamate + H(+) [RHEA:24793]
  L-glutamine + H2O = L-glutamate + NH4(+) [RHEA:15889]
Step 6 of 9: imidazoleglycerol-phosphate dehydratase (EC 4.2.1.19); histidinol-phosphatase (EC 3.1.3.15). Genes: hisB (HMPREF9135_1421, U2P449)
  D-erythro-1-(imidazol-4-yl)glycerol 3-phosphate = 3-(imidazol-4-yl)-2-oxopropyl phosphate + H2O [RHEA:11040]
  L-histidinol phosphate + H2O = L-histidinol + phosphate [RHEA:14465]
Step 7 of 9: histidinol-phosphate transaminase (EC 2.6.1.9). Genes: hisC (HMPREF9135_2360, U2QD96)
  L-histidinol phosphate + 2-oxoglutarate = 3-(imidazol-4-yl)-2-oxopropyl phosphate + L-glutamate [RHEA:23744]
Step 9 of 9: histidinol dehydrogenase (EC 1.1.1.23). Genes: hisD (HMPREF9135_2361, U2QKE0)
  L-histidinol + 2 NAD(+) + H2O = L-histidine + 2 NADH + 3 H(+) [RHEA:20641]
